XMP biosynthesis via de novo pathway in Pseudogulbenkiania ferrooxidans 2002

Class: Purine metabolism. Proteins placed by automatic annotation (unreviewed entries).

Sub-pathway: XMP from IMP
Step 1 of 1: IMP dehydrogenase (EC 1.1.1.205). Genes: guaB (FuraDRAFT_3031, B9Z665)
  IMP + NAD(+) + H2O = XMP + NADH + H(+) [RHEA:11708]
